Primary bile acid biosynthesis in Pseudomonas urethralis
Subsystem of 2740517.4 (emmamglass/ProbioticsAndWomensHealth), a genome-scale metabolic model of Pseudomonas urethralis. It holds 3 reactions and 1 gene.
The model file names no subsystems; reactions are grouped by the subsystem or pathway that their identifiers have in BiGG, VMH, KEGG or MetaCyc, so a group may be only a fragment of its pathway.
The model names genes by KEGG entries, such as pcay:FRD00_09620. These are probably homologs, not this organism's own genes.

reaction | equation | compartment | EC | gene rule | PMID
3Alpha,7Alpha,24-Trihydroxy-5Beta-Cholestanoyl-Coa Hydro-Lyase [3Alpha,7Alpha-Dihydroxy-5Beta-Cholest-24-Enoyl-Coa-Forming] | 3alpha,7alpha-Dihydroxy-5beta-cholest-24-enoyl-CoA + H2O ⇌ 3alpha,7alpha,24-Trihydroxy-5beta-cholestanoyl-CoA | cytosol | 4.2.1.107 | pcay:FRD00_09620 | -
(24R,25R)-3alpha,7alpha,12alpha,24-tetrahydroxy-5beta-cholestanoyl-CoA hydro-lyase | (24R,25R)-3alpha,7alpha,12alpha,24-Tetrahydroxy-5beta-cholestan-26- oyl-CoA ⇌ 3alpha,7alpha,12alpha-Trihydroxy-5beta-cholest-24-enoyl-CoA + H2O | cytosol | 4.2.1.107 | pcay:FRD00_09620 | -
3alpha,7alpha,12alpha,24-tetrahydroxy-5beta-cholestanoyl-CoA:NAD+ oxidoreductase | NAD + (24R,25R)-3alpha,7alpha,12alpha,24-Tetrahydroxy-5beta-cholestan-26- oyl-CoA ⇌ 3alpha,7alpha,12alpha-Trihydroxy-5beta-24-oxocholestanoyl-CoA + NADH + H+ | cytosol | 1.1.1.35 | pcay:FRD00_09620 | -